Methane metabolism - Collinsella sp. zg1085
KEGG pathway coll00680
Organism: Collinsella sp. zg1085 (Prokaryotes > Bacteria > Actinomycetota > Collinsella)
Derived from the reference map by orthology, which does not show that the pathway is active here.
Class: Metabolism > Energy metabolism

## Serine biosynthesis, glycerate-3P => serine (module M00020, complete in this genome)
(1) 3-Phospho-D-glycerate => 3-Phosphonooxypyruvate. 3-Phospho-D-glycerate + NAD+ <=> 3-Phosphonooxypyruvate + NADH + H+ (R01513, EC 1.1.1.95). Catalysed by D-3-phosphoglycerate dehydrogenase / 2-oxoglutarate reductase: KPC83_04860.
(2) 3-Phosphonooxypyruvate => O-Phospho-L-serine. O-Phospho-L-serine + 2-Oxoglutarate <=> 3-Phosphonooxypyruvate + L-Glutamate (R04173, EC 2.6.1.52). Catalysed by phosphoserine aminotransferase: serC (KPC83_04865).
(3) O-Phospho-L-serine => L-Serine. O-Phospho-L-serine + H2O <=> L-Serine + Orthophosphate (R00582, EC 3.1.3.3). Catalysed by phosphoserine phosphatase: serB (KPC83_02385).

## Further reactions
* Glycine => L-Serine. 5,10-Methylenetetrahydrofolate + Glycine + H2O <=> Tetrahydrofolate + L-Serine (R00945, EC 2.1.2.1). Catalysed by glycine hydroxymethyltransferase: KPC83_00990.
* 2-Phospho-D-glycerate <=> Phosphoenolpyruvate. 2-Phospho-D-glycerate <=> Phosphoenolpyruvate + H2O (R00658, EC 4.2.1.11). Catalysed by enolase 1/2/3: eno (KPC83_00950).
* Phosphoenolpyruvate => Oxaloacetate. Orthophosphate + Oxaloacetate <=> H2O + Phosphoenolpyruvate + CO2 (R00345, EC 4.1.1.31). Catalysed by phosphoenolpyruvate carboxylase: KPC83_01425.
* Acetate <=> Acetyl phosphate. ATP + Acetate <=> ADP + Acetyl phosphate (R00315, EC 2.7.2.1). Catalysed by acetate kinase: KPC83_02380.
* Acetyl phosphate <=> Acetyl-CoA. Acetyl-CoA + Orthophosphate <=> CoA + Acetyl phosphate (R00230, EC 2.3.1.8). Catalysed by phosphate acetyltransferase: pta (KPC83_02390), KPC83_04770, KPC83_04895.
* Glycerone phosphate <=> D-Fructose 1,6-bisphosphate. D-Fructose 1,6-bisphosphate <=> Glycerone phosphate + D-Glyceraldehyde 3-phosphate (R01068, EC 4.1.2.13). Catalysed by fructose-bisphosphate aldolase, class II: KPC83_00265, KPC83_00340, KPC83_02010, fba (KPC83_03125), KPC83_06150.
* D-Fructose 1,6-bisphosphate => D-Fructose 6-phosphate. D-Fructose 1,6-bisphosphate + H2O <=> D-Fructose 6-phosphate + Orthophosphate (R00762, EC 3.1.3.11). Catalysed by fructose-1,6-bisphosphatase III: KPC83_03410.
* L-Serine => 5,10-Methylenetetrahydromethanopterin. L-Serine + 5,6,7,8-Tetrahydromethanopterin <=> 5,10-Methylenetetrahydromethanopterin + Glycine + H2O (R09099, EC 2.1.2.1). Catalysed by glycine hydroxymethyltransferase: KPC83_00990.
* 2-Phospho-D-glycerate <=> 3-Phospho-D-glycerate (R01518, EC 5.4.2.11). Catalysed by 2,3-bisphosphoglycerate-dependent phosphoglycerate mutase: gpmA (KPC83_02665).

## Modules complete in this genome
* Serine biosynthesis, glycerate-3P => serine (M00020)
